Organism: Setaria viridis
Source: PlantRegMap
Method: promoter motif matches that lie in conserved elements or pass the FunTFBS conservation filter

Targets with a functional binding site (FunTFBS) (18):
Sevir.1G020500, Sevir.1G284800, Sevir.1G293800, Sevir.2G170000, Sevir.2G181700, Sevir.2G200000, Sevir.2G359200, Sevir.2G451500, Sevir.3G010400, Sevir.3G119000, Sevir.3G328600, Sevir.5G386900, Sevir.5G423300, Sevir.6G087900, Sevir.6G206200, Sevir.6G248100, Sevir.9G298100, Sevir.9G377500

Targets with a motif in a conserved element (147):
Sevir.1G079400, Sevir.9G537100, Sevir.7G081500, Sevir.4G028200, Sevir.5G094800, Sevir.7G229600, Sevir.1G379500, Sevir.7G338100, Sevir.1G009700, Sevir.3G043800, Sevir.1G274100, Sevir.4G114400, Sevir.1G260700, Sevir.1G372000, Sevir.9G163500, Sevir.4G202100, Sevir.9G437500, Sevir.9G287200, Sevir.3G236500, Sevir.5G121500, Sevir.1G160300, Sevir.4G268200, Sevir.9G556300, Sevir.5G391500, Sevir.6G248300,
Sevir.5G206700, Sevir.9G250600, Sevir.9G534700, Sevir.5G234000, Sevir.1G102600, Sevir.9G539400, Sevir.1G197500, Sevir.9G415100, Sevir.9G447900, Sevir.7G016400, Sevir.1G201800, Sevir.2G082100, Sevir.1G117600, Sevir.1G240600, Sevir.9G457500, Sevir.1G363900, Sevir.2G310900, Sevir.3G025600, Sevir.6G164100, Sevir.7G327800, Sevir.7G067200, Sevir.7G273100, Sevir.5G243800, Sevir.6G159900, Sevir.9G400400,
Sevir.8G240600, Sevir.5G206600, Sevir.7G196300, Sevir.9G156500, Sevir.4G293300, Sevir.4G155800, Sevir.3G049700, Sevir.9G027300, Sevir.3G131900, Sevir.9G466200, Sevir.8G261300, Sevir.7G020500, Sevir.8G028500, Sevir.5G224600, Sevir.1G127900, Sevir.1G310600, Sevir.8G143700, Sevir.6G252400, Sevir.2G346300, Sevir.3G157800, Sevir.1G258800, Sevir.9G240100, Sevir.8G113000, Sevir.2G371100, Sevir.2G359100,
Sevir.5G421200, Sevir.2G129200, Sevir.2G294400, Sevir.5G297200, Sevir.2G103200, Sevir.5G101100, Sevir.5G135000, Sevir.3G339600, Sevir.8G004200, Sevir.5G052300, Sevir.8G262300, Sevir.8G012600, Sevir.3G283000, Sevir.5G140700, Sevir.7G244600, Sevir.9G061900, Sevir.9G430000, Sevir.5G251100, Sevir.7G117200, Sevir.3G229900, Sevir.2G329100, Sevir.2G096700, Sevir.9G537400, Sevir.5G455200, Sevir.2G197000,
Sevir.9G393900, Sevir.2G452500, Sevir.9G083400, Sevir.5G041900, Sevir.3G214500, Sevir.5G134900, Sevir.5G053900, Sevir.2G189800, Sevir.2G359500, Sevir.9G007100, Sevir.9G191200, Sevir.9G225200, Sevir.7G340000, Sevir.7G331400, Sevir.9G136500, Sevir.2G326000, Sevir.5G321000, Sevir.2G406100, Sevir.5G193800, Sevir.5G360100, Sevir.1G176300, Sevir.9G475500, Sevir.4G227700, Sevir.4G232000, Sevir.9G053000,
Sevir.7G020200, Sevir.7G285400, Sevir.9G520500, Sevir.1G218700, Sevir.9G553700, Sevir.6G010900, Sevir.5G463300, Sevir.2G296500, Sevir.2G428300, Sevir.5G193500, Sevir.2G052500, Sevir.9G062700, Sevir.5G443100, Sevir.8G261000, Sevir.2G389900, Sevir.1G061400, Sevir.6G113700, Sevir.7G251300, Sevir.9G432000, Sevir.2G294000, Sevir.6G173000, Sevir.5G058300

Regulon: Sevir.2G412300 targets
